Aromatic amino acid biosynthesis in Lacticaseibacillus rhamnosus GG ATCC 53103

Genome GCF_000011045.1 (Bacilli); 6 of 23 orthologous groups present.

- AroE, Shikimate 5-dehydrogenase (COG0169; EC 1.1.1.25): LRHM_RS02665 (WP_014569165.1, 289 aa), LRHM_RS02675 (WP_014569167.1, 303 aa)
- TrpD, Anthranilate phosphoribosyltransferase glycosyltransferase domain (COG0547; EC 2.4.2.18): LRHM_RS00500 (WP_014568941.1, 341 aa)
- TrpF, Phosphoribosylanthranilate isomerase (COG0135; EC 5.3.1.24): LRHM_RS00490 (WP_014568939.1, 199 aa)
- TrpC, Indole-3-glycerol phosphate synthase (COG0134; EC 4.1.1.48): LRHM_RS00495 (WP_014568940.1, 259 aa)
- TrpA, Tryptophan synthase alpha chain (COG0159; EC 4.2.1.20): LRHM_RS00480 (WP_014568937.1, 269 aa)
- TrpB, Tryptophan synthase beta chain (COG0133; EC 4.2.1.20): LRHM_RS00485 (WP_014568938.1, 406 aa)
Not found in this genome: AroGA (COG2876), AroG1 (COG0722), AroG2 (COG3200), AroB (COG0337), AroD (COG0710), AroQ (COG0757), AroK (COG0703), AroK2 (COG1685), AroA (COG0128), AroC (COG0082), PheA (COG1605), AroH (COG4401), PheA2 (COG0077), TyrA (COG0287), TrpE (COG0147), PabA (COG0512), TrpB2 (COG1350)
